Organism: Anaerococcus vaginalis ATCC 51170. Proteins placed by automatic annotation (unreviewed entries).

Other members. Genes: guaD (HMPREF0078_1309, C7HVK8)

Pathway: guanine degradation (purine metabolism) in Anaerococcus vaginalis ATCC 51170.
